Organism: Physcomitrium patens
Source: MapMan bin assignment (MapMan store resource 542)

Genes assigned to this bin (2):
- pp3c3_11640v3.1
- pp3c21_10940v3.1

MapMan bin: Protein biosynthesis > organelle machinery > translation termination > peptide chain release factor (PrfB)
Identifier: 17.6.5.2
Parent bin: Protein biosynthesis > organelle machinery > translation termination
